Organism: Aequorivita antarctica. Proteins placed by automatic annotation (unreviewed entries).

Sub-pathway: L-tryptophan from chorismate
Step 2 of 5: anthranilate phosphoribosyltransferase (EC 2.4.2.18). Genes: trpD (ESU54_12810, A0A5C6YXD2)
  N-(5-phospho-beta-D-ribosyl)anthranilate + diphosphate = 5-phospho-alpha-D-ribose 1-diphosphate + anthranilate [RHEA:11768]
Step 3 of 5: phosphoribosylanthranilate isomerase (EC 5.3.1.24). Genes: trpF (ESU54_12800, A0A5C6YX70)
  N-(5-phospho-beta-D-ribosyl)anthranilate = 1-(2-carboxyphenylamino)-1-deoxy-D-ribulose 5-phosphate [RHEA:21540]
Step 4 of 5: indole-3-glycerol-phosphate synthase (EC 4.1.1.48). Genes: trpC (ESU54_12805, A0A5C6YXH4)
  1-(2-carboxyphenylamino)-1-deoxy-D-ribulose 5-phosphate + H(+) = (1S,2R)-1-C-(indol-3-yl)glycerol 3-phosphate + CO2 + H2O [RHEA:23476]
Step 5 of 5: tryptophan synthase (EC 4.2.1.20). Genes: trpA (ESU54_12790, A0A5C6YXH2), trpB (ESU54_12795, A0A5C6YXW6)
  (1S,2R)-1-C-(indol-3-yl)glycerol 3-phosphate + L-serine = D-glyceraldehyde 3-phosphate + L-tryptophan + H2O [RHEA:10532]

Pathway: L-tryptophan biosynthesis (amino-acid biosynthesis) in Aequorivita antarctica.
